GDP-L-fucose biosynthesis via de novo pathway in Phyllobacterium trifolii

Class: Nucleotide-sugar biosynthesis. Proteins placed by automatic annotation (unreviewed entries).

Sub-pathway: GDP-L-fucose from GDP-alpha-D-mannose
Step 2 of 2: GDP-L-fucose synthase (EC 1.1.1.271). Genes: fcl (FHS21_004346, A0A839UGX6)
  GDP-beta-L-fucose + NADP(+) = GDP-4-dehydro-alpha-D-rhamnose + NADPH + H(+) [RHEA:18885]
